# Lipid metabolism > fatty acid biosynthesis > plastidial fatty acid synthase (ptFAS) system

Organism: Carpinus fangiana
Source: MapMan bin assignment (PLAZA 5.0)

Lipid metabolism > fatty acid biosynthesis > plastidial fatty acid synthase (ptFAS) system > acyl carrier protein (ptACP) (2):
Cfa009432, Cfa015501

Lipid metabolism > fatty acid biosynthesis > plastidial fatty acid synthase (ptFAS) system > ketoacyl-ACP synthase (ptKAS) activities (3):
- Cfa011977
- Cfa000963
- Cfa012769

Lipid metabolism > fatty acid biosynthesis > plastidial fatty acid synthase (ptFAS) system > hydroxyacyl-ACP dehydratase (ptHD) (2):
Cfa002693 Cfa005625

Lipid metabolism > fatty acid biosynthesis > plastidial fatty acid synthase (ptFAS) system > ketoacyl-ACP reductase (KAR) (2):
Cfa009313 Cfa018871

Lipid metabolism > fatty acid biosynthesis > plastidial fatty acid synthase (ptFAS) system > enoyl-ACP reductase (ER) (2):
- Cfa009656
- Cfa020176

Lipid metabolism > fatty acid biosynthesis > plastidial fatty acid synthase (ptFAS) system > elongation of exogenous fatty acid chains (1):
Cfa008641

Lipid metabolism > fatty acid biosynthesis > plastidial fatty acid synthase (ptFAS) system > termination of fatty acid chains (3):
Cfa004382, Cfa018770, Cfa003296

Identifier: 5.1.4
Parent bin: Lipid metabolism > fatty acid biosynthesis
Child terms with annotated genes: Lipid metabolism > fatty acid biosynthesis > plastidial fatty acid synthase (ptFAS) system > acyl carrier protein (ptACP) (2); Lipid metabolism > fatty acid biosynthesis > plastidial fatty acid synthase (ptFAS) system > ketoacyl-ACP synthase (ptKAS) activities (3); Lipid metabolism > fatty acid biosynthesis > plastidial fatty acid synthase (ptFAS) system > hydroxyacyl-ACP dehydratase (ptHD) (2); Lipid metabolism > fatty acid biosynthesis > plastidial fatty acid synthase (ptFAS) system > ketoacyl-ACP reductase (KAR) (2); Lipid metabolism > fatty acid biosynthesis > plastidial fatty acid synthase (ptFAS) system > enoyl-ACP reductase (ER) (2); Lipid metabolism > fatty acid biosynthesis > plastidial fatty acid synthase (ptFAS) system > elongation of exogenous fatty acid chains (1); Lipid metabolism > fatty acid biosynthesis > plastidial fatty acid synthase (ptFAS) system > termination of fatty acid chains (3)
